Glutamine biosynthesis in Qingshengfaniella alkalisoli LN3S51

Genome GCF_007855645.1 (Alphaproteobacteria); 6 of 6 orthologous groups present.

- GdhA, Glutamate dehydrogenase (COG0334; EC 1.4.1.2;EC 1.4.1.4): FPZ52_RS03940 (WP_146363913.1, 484 aa), FPZ52_RS16210 (WP_146366646.1, 353 aa)
- GlnA, Glutamine synthetase (COG0174; EC 6.3.1.2): FPZ52_RS04065 (WP_146363961.1, 468 aa), FPZ52_RS08145 (WP_146364975.1, 452 aa), FPZ52_RS16715 (WP_146366759.1, 454 aa), FPZ52_RS17990 (WP_146366979.1, 445 aa)
- GltB1, Glutamate synthase domain 1 (COG0067; EC 1.4.1.13): FPZ52_RS10240 (WP_146365333.1, 1511 aa)
- GltB2, Glutamate synthase domain 2 (COG0069; EC 1.4.1.13): FPZ52_RS10240 (WP_146365333.1, 1511 aa)
- GltB3, Glutamate synthase domain 3 (COG0070; EC 1.4.1.13): FPZ52_RS10240 (WP_146365333.1, 1511 aa)
- GltD, NADPH-dependent glutamate synthase small chain (COG0493; EC 1.4.1.13): FPZ52_RS10015 (WP_146365295.1, 671 aa), FPZ52_RS10230 (WP_146365331.1, 478 aa), FPZ52_RS18440 (WP_146367055.1, 440 aa)
